Organism: Pan troglodytes

Receptors in cell-cell communication lists:
1. IFNAR1: listed by ConnectomeDB2025; inferred from the human pair; PMID 17174979, 21856167
2. IFNAR2: listed by ConnectomeDB2025; inferred from the human pair; PMID 17174979, 21856167

Ligand: IFNA21